Pathway: Proteasome - Gavialis gangeticus (Gharial)
KEGG pathway ggn03050
Organism: Gavialis gangeticus (Gharial) (Eukaryotes > Animals > Reptiles > Crocodylia)
Derived from the reference map by orthology, which does not show that the pathway is active here.
Class: Genetic Information Processing > Folding, sorting and degradation

## Genes
* PSMD3 (109289193): 26S proteasome non-ATPase regulatory subunit 3 [K03033]
* PSMD9 (109290591): 26S proteasome non-ATPase regulatory subunit 9 isoform X1 [K06693]
* PSMD11 (109302063): 26S proteasome non-ATPase regulatory subunit 11 [K03036]
* PSMD6 (109289001): 26S proteasome non-ATPase regulatory subunit 6 [K03037]
* PSMD7 (109289353): 26S proteasome non-ATPase regulatory subunit 7 [K03038]
* PSMD13 (109299261): 26S proteasome non-ATPase regulatory subunit 13 [K03039]
* PSMD14 (109301504): 26S proteasome non-ATPase regulatory subunit 14 [K03030]
* SEM1 (109291430): 26S proteasome complex subunit DSS1 [K10881]
* PSMD2 (109288047): 26S proteasome non-ATPase regulatory subunit 2 [K03028]
* PSMD1 (109288077): 26S proteasome non-ATPase regulatory subunit 1 [K03032]
* ADRM1 (109292615): proteasomal ubiquitin receptor ADRM1 [K06691]
* PSMC2 (109292153): 26S protease regulatory subunit 7 [K03061]
* PSMC1 (109298534): 26S protease regulatory subunit 4 [K03062]
* PSMC5 (109302078): 26S protease regulatory subunit 8 [K03066]
* PSMC6 (109305352): 26S protease regulatory subunit 10B [K03064]
* PSMC3 (109298886): 26S protease regulatory subunit 6A [K03065]
* PSME3 (109289537): proteasome activator complex subunit 3 [K06698]
* 109291234: proteasome activator complex subunit 4-like [K06699]
* PSMA6 (109298665): proteasome subunit alpha type-6 [K02730; EC 3.4.25.1]
* PSMA2 (109291877): proteasome subunit alpha type-2 [K02726; EC 3.4.25.1]
* PSMA4 (109288710): proteasome subunit alpha type-4 [K02728; EC 3.4.25.1]
* PSMA7 (109292620): proteasome subunit alpha type-7 [K02731; EC 3.4.25.1]
* PSMA8 (109298661): proteasome subunit alpha type-7-like [K02731; EC 3.4.25.1]
* PSMA5 (109295169): proteasome subunit alpha type-5 [K02729; EC 3.4.25.1]
* PSMA1 (109299109): proteasome subunit alpha type-1 [K02725; EC 3.4.25.1]
* PSMA3 (109298358): proteasome subunit alpha type-3 isoform X1 [K02727; EC 3.4.25.1]
* PSMB7 (109293081): proteasome subunit beta type-7 [K02739; EC 3.4.25.1]
* PSMB3 (109290815): proteasome subunit beta type-3 [K02735; EC 3.4.25.1]
* PSMB2 (109294029): proteasome subunit beta type-2 [K02734; EC 3.4.25.1]
* PSMB1 (109304617): proteasome subunit beta type-1 [K02732; EC 3.4.25.1]
* PSMB4 (109305353): proteasome subunit beta type-4 [K02736; EC 3.4.25.1]
* IFNG (109295707): interferon gamma [K04687]
* PSMF1 (109292545): proteasome inhibitor PI31 subunit [K06700]
* POMP (109303278): proteasome maturation protein [K11599]
